One subsystem of Path2Models BMID000000141055, a genome-scale metabolic model of Glycine max: 17 reactions and 63 genes.
The model assigns no subsystems; reactions are grouped by the KEGG pathway of their KEGG reaction, so a group may be only a fragment of its pathway. Arrows are two-way because the pipeline did not curate directions.

1. Succinate:ubiquinone oxidoreductase, EC 1.3.5.1
   succinate(2-) + Ubiquinone ⇌ Ubiquinol + fumarate(2-)  (intracellular)
   Genes: LOC100796630 or LOC100802169 or LOC100815377 or LOC100818379

2. (S)-3-Hydroxybutanoyl-CoA hydro-lyase, EC 4.2.1.-, 4.2.1.116, 4.2.1.17, 4.2.1.55
   H2O + crotonoyl-CoA(4-) ⇌ (S)-3-hydroxybutanoyl-CoA(4-)  (intracellular)
   Genes: LOC100777319 or LOC100780325 or LOC100813542

3. (S)-3-Hydroxybutanoyl-CoA:NAD+ oxidoreductase, EC 1.1.1.157, 1.1.1.211, 1.1.1.35
   H(+) + NADH(2-) + acetoacetyl-CoA(4-) ⇌ (S)-3-hydroxybutanoyl-CoA(4-) + NAD(+)  (intracellular)
   Genes: LOC100777319 or LOC100780325 or LOC100813542 or LOC100170753

4. (S)-3-Hydroxybutanoyl-CoA:NADP+ oxidoreductase, EC 1.1.1.157, 1.1.1.35
   H(+) + acetoacetyl-CoA(4-) + NADPH ⇌ (S)-3-hydroxybutanoyl-CoA(4-) + NADP(+)  (intracellular)
   Genes: LOC100170753 or LOC100777319 or LOC100780325 or LOC100813542

5. Succinate-semialdehyde:NADP+ oxidoreductase, EC 1.2.1.16, 1.2.1.79
   2 H(+) + succinate(2-) + NADPH ⇌ 4-oxobutanoate + H2O + NADP(+)  (intracellular)
   Genes: ALDH5F1 or ALDH5F2

6. Succinate-semialdehyde:NAD+ oxidoreductase, EC 1.2.1.16, 1.2.1.24
   2 H(+) + NADH(2-) + succinate(2-) ⇌ 4-oxobutanoate + H2O + NAD(+)  (intracellular)
   Genes: ALDH5F1 or ALDH5F2

7. Butanoyl-CoA:(acceptor) 2,3-oxidoreductase, EC 1.3.1.44, 1.3.8.1, 1.3.99.2
   H(+) + NADH(2-) + crotonoyl-CoA(4-) ⇌ butanoyl-CoA + NAD(+)  (intracellular)
   Genes: LOC100125585 or LOC100777033 or LOC100778771 or LOC100780811 or LOC100784451 or LOC100790627 or LOC100799226 or LOC100810829 or ACX1;2

8. Butanoyl-CoA:oxygen 2-oxidoreductase, EC 1.3.3.6, 1.3.8.1, 1.3.8.7, 1.3.99.-, 1.3.99.2, 1.3.99.3
   H(+) + crotonoyl-CoA(4-) + FADH2 ⇌ H(+) + butanoyl-CoA + FAD  (intracellular)
   Genes: LOC100778771 or LOC100125585 or LOC100777033 or LOC100780811 or LOC100784451 or LOC100790627 or LOC100799226 or LOC100810829 or ACX1;2

9. 4-aminobutyrate transaminase (pyruvate dependent), EC 2.6.1.-, 2.6.1.96
   4-oxobutanoate + L-alanine zwitterion ⇌ 4-aminobutanoate + pyruvate  (intracellular)
   Genes: LOC100792355 or LOC100815181

10. L-glutamate 1-carboxy-lyase (4-aminobutanoate-forming), EC 4.1.1.15, 4.1.1.19
   H(+) + L-glutamate ⇌ CO(2) + 4-aminobutanoate  (intracellular)
   Genes: LOC100781791 or LOC100782330 or LOC100783047 or LOC100787167 or LOC100788376 or LOC100791696 or LOC100796475 or LOC100812201 or LOC547724

11. 4-aminobutanoate:2-oxoglutarate aminotransferase, EC 2.6.1.19
   4-oxobutanoate + L-glutamate ⇌ 4-aminobutanoate + 2-oxoglutarate  (intracellular)
   Genes: LOC100792355 or LOC100815181

12. pyruvate:pyruvate acetaldehydetransferase (decarboxylating), EC 2.2.1.6, 4.1.3.18
   H(+) + 2 pyruvate ⇌ CO(2) + 2-acetyllactate  (intracellular)
   Genes: LOC100779210 or LOC100783934 or LOC100798203 or LOC100810297 or AHAS3

13. pyruvate:ferredoxin 2-oxidoreductase (CoA-acetylating), EC 1.2.7.-, 1.2.7.1
   H(+) + CO(2) + reduced ferredoxin + acetyl-CoA(4-) ⇌ CoA + oxidized ferredoxin + pyruvate  (intracellular)
   Genes: LOC100777306 or LOC100778218 or LOC100780826 or LOC100781250 or LOC100782004 or LOC100786455 or LOC100788043 or LOC100793091 or LOC100799926 or LOC100800280 or LOC100802573 or LOC100803176 or LOC100804938 or LOC100805001 or LOC100809578 or LOC100811513 or LOC100816737 or LOC100817577 or LOC547523

14. Acetyl-CoA:formate C-acetyltransferase, EC 1.97.1.4, 2.3.1.54
   CoA + pyruvate ⇌ acetyl-CoA(4-) + formate  (intracellular)
   Genes: LOC100777306 or LOC100778218 or LOC100780826 or LOC100781250 or LOC100782004 or LOC100786455 or LOC100788043 or LOC100793091 or LOC100799926 or LOC100800280 or LOC100802573 or LOC100803176 or LOC100804938 or LOC100805001 or LOC100809578 or LOC100811513 or LOC100816737 or LOC100817577 or LOC547523

15. Acetyl-CoA:acetyl-CoA C-acetyltransferase, EC 2.3.1.16, 2.3.1.9
   CoA + acetoacetyl-CoA(4-) ⇌ 2 acetyl-CoA(4-)  (intracellular)
   Genes: LOC100776777 or LOC100780213 or LOC100804647

16. acetyl-CoA:acetoacetyl-CoA C-acetyltransferase (thioester-hydrolysing, carboxymethyl-forming), EC 2.3.3.10, 4.1.3.5
   H(+) + CoA + (3S)-3-hydroxy-3-methylglutaryl-CoA(5-) ⇌ acetoacetyl-CoA(4-) + H2O + acetyl-CoA(4-)  (intracellular)
   Genes: LOC100780554 or LOC100782595 or LOC100794889

17. (S)-3-hydroxy-3-methylglutaryl-CoA acetoacetate-lyase (acetyl-CoA-forming), EC 4.1.3.4
   acetoacetate + acetyl-CoA(4-) ⇌ (3S)-3-hydroxy-3-methylglutaryl-CoA(5-)  (intracellular)
   Genes: LOC100777073 or LOC100788349 or LOC100817457

Subsystem: Butanoate metabolism